Urate degradation in Kroppenstedtia pulmonis

Class: Purine metabolism. Proteins placed by automatic annotation (unreviewed entries).

Sub-pathway: (S)-allantoin from urate
Step 3 of 3: 2-oxo-4-hydroxy-4-carboxy-5-ureidoimidazoline decarboxylase (EC 4.1.1.97). Genes: pucL (GXN76_09800, A0A7D4CW40)
  5-hydroxy-2-oxo-4-ureido-2,5-dihydro-1H-imidazole-5-carboxylate + H(+) = (S)-allantoin + CO2 [RHEA:26301]
